# RNA degradation - Campylobacter peloridis
KEGG pathway cpel03018
Organism: Campylobacter peloridis (Prokaryotes > Bacteria > Campylobacterota > Campylobacter)
Genes are placed on KEGG's reference pathway by orthology. The organism may not use every step.
Class: Genetic Information Processing > Folding, sorting and degradation

## Genes
nudH (CPEL_0736): (di)nucleoside polyphosphate hydrolase [K08311; EC 3.6.1.-]
eno (CPEL_0156): enolase [K01689; EC 4.2.1.11]
pnp (CPEL_0610): polynucleotide phosphorylase [K00962; EC 2.7.7.8]
rnr (CPEL_1051): ribonuclease R [K12573; EC 3.1.13.1]
rho (CPEL_0573): transcription termination factor [K03628]
CPEL_1330: hypothetical protein, HD family hydrolase [K18682; EC 3.1.-.-]
CPEL_0017: mRNA degradation ribonuclease J1/J2 (metallo-beta-lactamase superfamily) [K12574; EC 3.1.-.-]
dnaK (CPEL_1037): chaperone and heat shock protein 70 [K04043]
groEL (CPEL_1138): 60 kD chaperonin (cpn60) [K04077; EC 5.6.1.7]
ppk (CPEL_1126): polyphosphate kinase [K00937; EC 2.7.4.1]
CPEL_1006: polyphosphate kinase 2 [K22468; EC 2.7.4.34]
